RNA processing > organelle machinery > pre-RNA splicing > mitochondrial RNA splicing > group-I intron splicing RNA helicase (ABO6)
Glycine max, MapMan bin assignment (MapMan store resource 533)

Identifier: 16.6.1.2.5
Parent bin: RNA processing > organelle machinery > pre-RNA splicing > mitochondrial RNA splicing

Genes assigned to this bin (1):
- LOC100792410 (DExH-box ATP-dependent RNA helicase DExH3)
